# beta-Lactam resistance - Tessaracoccus sp. T2.5-30
KEGG pathway tez01501
Organism: Tessaracoccus sp. T2.5-30 (Prokaryotes > Bacteria > Actinomycetota > Tessaracoccus)
Genes are placed on KEGG's reference pathway by orthology. The organism may not use every step.
Class: Human Diseases > Drug resistance: antimicrobial

## Interactions and regulation (reference wiring, genes placed by orthology)
- beta-Lactam antibiotics inhibits BKM78_12930 [ftsI].

## Genes
- BKM78_11020: hypothetical protein [K01207; EC 3.2.1.52]
- BKM78_12930: hypothetical protein [K03587; EC 3.4.16.4]
